Organism: Petunia axillaris
Source: MapMan bin assignment (PLAZA 5.0) (part 1 of 2)

Glycosylation (81):
Peaxi162Scf00001g10123 Peaxi162Scf00003g01127 Peaxi162Scf00003g02335 Peaxi162Scf00003g04835 Peaxi162Scf00004g02724 Peaxi162Scf00004g04525 Peaxi162Scf00009g00624 Peaxi162Scf00009g01818 Peaxi162Scf00012g01521 Peaxi162Scf00015g01117 Peaxi162Scf00015g02223 Peaxi162Scf00016g00041 Peaxi162Scf00016g00944 Peaxi162Scf00016g01955 Peaxi162Scf00038g00010 Peaxi162Scf00038g02539 Peaxi162Scf00045g00216 Peaxi162Scf00045g00321 Peaxi162Scf00053g00006 Peaxi162Scf00057g00420 Peaxi162Scf00062g01917 Peaxi162Scf00064g00333 Peaxi162Scf00067g02528 Peaxi162Scf00069g00320 Peaxi162Scf00069g02235
Peaxi162Scf00074g01331 Peaxi162Scf00079g00073 Peaxi162Scf00086g00328 Peaxi162Scf00111g01467 Peaxi162Scf00116g00093 Peaxi162Scf00128g01140 Peaxi162Scf00129g00742 Peaxi162Scf00130g01015 Peaxi162Scf00136g01214 Peaxi162Scf00154g00613 Peaxi162Scf00165g01322 Peaxi162Scf00166g00826 Peaxi162Scf00167g00733 Peaxi162Scf00170g00812 Peaxi162Scf00171g00236 Peaxi162Scf00185g00821 Peaxi162Scf00190g01218 Peaxi162Scf00209g00936 Peaxi162Scf00218g02111 Peaxi162Scf00222g00418 Peaxi162Scf00232g01124 Peaxi162Scf00241g00121 Peaxi162Scf00242g00511 Peaxi162Scf00268g00087 Peaxi162Scf00284g00722
Peaxi162Scf00285g00932 Peaxi162Scf00286g00829 Peaxi162Scf00320g00717 Peaxi162Scf00359g00614 Peaxi162Scf00362g00132 Peaxi162Scf00390g00331 Peaxi162Scf00402g00936 Peaxi162Scf00423g00724 Peaxi162Scf00427g00012 Peaxi162Scf00523g00530 Peaxi162Scf00623g00041 Peaxi162Scf00665g00214 Peaxi162Scf00680g00414 Peaxi162Scf00684g00567 Peaxi162Scf00689g00542 Peaxi162Scf00745g00321 Peaxi162Scf00778g00312 Peaxi162Scf00793g00215 Peaxi162Scf00793g00218 Peaxi162Scf00802g00022 Peaxi162Scf00845g00039 Peaxi162Scf00853g00316 Peaxi162Scf00893g00009 Peaxi162Scf00904g00474 Peaxi162Scf00906g00225
Peaxi162Scf01111g00025 Peaxi162Scf01156g00015 Peaxi162Scf01159g00227 Peaxi162Scf01175g00017 Peaxi162Scf02135g00022 Peaxi162Scf29894g00007

Methylation (4):
Peaxi162Scf00045g02123, Peaxi162Scf00361g00045, Peaxi162Scf00681g00024, Peaxi162Scf02065g00020

Targeting peptide maturation (43):
Peaxi162Scf00004g04618, Peaxi162Scf00005g04811, Peaxi162Scf00007g00072, Peaxi162Scf00008g02216, Peaxi162Scf00016g00150, Peaxi162Scf00016g01731, Peaxi162Scf00020g00522, Peaxi162Scf00022g00005, Peaxi162Scf00032g02617, Peaxi162Scf00037g00119, Peaxi162Scf00071g00651, Peaxi162Scf00111g01143, Peaxi162Scf00119g00949, Peaxi162Scf00128g01124, Peaxi162Scf00141g00333, Peaxi162Scf00148g00157, Peaxi162Scf00153g00091, Peaxi162Scf00166g00530, Peaxi162Scf00189g00041, Peaxi162Scf00201g00337, Peaxi162Scf00231g00024, Peaxi162Scf00264g00083, Peaxi162Scf00270g01115, Peaxi162Scf00286g00449, Peaxi162Scf00298g00106,
Peaxi162Scf00314g00228, Peaxi162Scf00314g00434, Peaxi162Scf00357g00733, Peaxi162Scf00360g00616, Peaxi162Scf00375g00618, Peaxi162Scf00378g00620, Peaxi162Scf00418g00733, Peaxi162Scf00444g00616, Peaxi162Scf00464g00433, Peaxi162Scf00546g00020, Peaxi162Scf00575g00211, Peaxi162Scf00715g00310, Peaxi162Scf00944g00143, Peaxi162Scf00984g00024, Peaxi162Scf01007g00115, Peaxi162Scf01310g00004, Peaxi162Scf01313g00004, Peaxi162Scf01514g00022

Cysteine disulfide formation (24):
Peaxi162Scf00015g00038 Peaxi162Scf00016g01823 Peaxi162Scf00045g02438 Peaxi162Scf00051g00109 Peaxi162Scf00051g01111 Peaxi162Scf00071g00438 Peaxi162Scf00072g00615 Peaxi162Scf00101g00813 Peaxi162Scf00111g00628 Peaxi162Scf00119g01535 Peaxi162Scf00151g00016 Peaxi162Scf00205g00617 Peaxi162Scf00268g01017 Peaxi162Scf00270g00824 Peaxi162Scf00300g00017 Peaxi162Scf00329g00212 Peaxi162Scf00353g00024 Peaxi162Scf00389g00918 Peaxi162Scf00429g00622 Peaxi162Scf00438g00619 Peaxi162Scf00673g00127 Peaxi162Scf01013g00127 Peaxi162Scf01333g00016 Peaxi162Scf56132g00003

Folding (50):
Peaxi162Scf00000g00497, Peaxi162Scf00001g00604, Peaxi162Scf00003g05237, Peaxi162Scf00003g05239, Peaxi162Scf00016g01634, Peaxi162Scf00021g01721, Peaxi162Scf00026g00009, Peaxi162Scf00045g01436, Peaxi162Scf00045g01826, Peaxi162Scf00069g00214, Peaxi162Scf00081g02735, Peaxi162Scf00082g00021, Peaxi162Scf00106g00427, Peaxi162Scf00120g10023, Peaxi162Scf00129g01038, Peaxi162Scf00149g01015, Peaxi162Scf00165g00615, Peaxi162Scf00204g00097, Peaxi162Scf00235g00727, Peaxi162Scf00237g00005, Peaxi162Scf00247g00003, Peaxi162Scf00272g00828, Peaxi162Scf00286g00929, Peaxi162Scf00299g00847, Peaxi162Scf00339g00004,
Peaxi162Scf00341g00049, Peaxi162Scf00362g00840, Peaxi162Scf00362g00960, Peaxi162Scf00362g01151, Peaxi162Scf00400g00075, Peaxi162Scf00440g00111, Peaxi162Scf00487g00114, Peaxi162Scf00487g00217, Peaxi162Scf00538g00054, Peaxi162Scf00540g00422, Peaxi162Scf00544g01012, Peaxi162Scf00548g00659, Peaxi162Scf00562g00024, Peaxi162Scf00680g00417, Peaxi162Scf00683g00146, Peaxi162Scf00744g00356, Peaxi162Scf00799g00517, Peaxi162Scf00811g00112, Peaxi162Scf00825g00236, Peaxi162Scf00842g00418, Peaxi162Scf00993g00331, Peaxi162Scf01063g00114, Peaxi162Scf01133g00014, Peaxi162Scf01221g00026, Peaxi162Scf01372g00036

Acetylation (15):
Peaxi162Scf01343g00154 Peaxi162Scf00251g01121 Peaxi162Scf00015g00253 Peaxi162Scf00133g00611 Peaxi162Scf00055g00107 Peaxi162Scf00047g00520 Peaxi162Scf01270g00125 Peaxi162Scf01064g00022 Peaxi162Scf00516g00674 Peaxi162Scf01719g00013 Peaxi162Scf00071g01032 Peaxi162Scf00055g01011 Peaxi162Scf00088g01225 Peaxi162Scf00268g00086 Peaxi162Scf00207g00840

Lipidation (29):
Peaxi162Scf00100g00724, Peaxi162Scf00129g00823, Peaxi162Scf00525g00821, Peaxi162Scf00151g00811, Peaxi162Scf00398g00089, Peaxi162Scf00069g00105, Peaxi162Scf00503g00426, Peaxi162Scf00310g00711, Peaxi162Scf00102g01053, Peaxi162Scf00048g00146, Peaxi162Scf00314g01045, Peaxi162Scf00088g00616, Peaxi162Scf00341g00622, Peaxi162Scf00038g00172, Peaxi162Scf00073g01829, Peaxi162Scf00130g01129, Peaxi162Scf00300g00120, Peaxi162Scf00080g00117, Peaxi162Scf00375g00059, Peaxi162Scf00714g00528, Peaxi162Scf00035g03127, Peaxi162Scf00129g00824, Peaxi162Scf00152g00158, Peaxi162Scf00207g00138, Peaxi162Scf00299g00344,
Peaxi162Scf00015g00149, Peaxi162Scf00170g00918, Peaxi162Scf00238g00217, Peaxi162Scf00580g00110

Phosphorylation (1032):
Peaxi162Scf00013g00734, Peaxi162Scf00065g01020, Peaxi162Scf00098g00012, Peaxi162Scf00386g00413, Peaxi162Scf00408g00843, Peaxi162Scf00011g00157, Peaxi162Scf00553g00521, Peaxi162Scf00101g00138, Peaxi162Scf00347g00318, Peaxi162Scf00699g00415, Peaxi162Scf00257g01624, Peaxi162Scf00129g00423, Peaxi162Scf00079g00194, Peaxi162Scf00075g01236, Peaxi162Scf00452g00624, Peaxi162Scf00673g00001, Peaxi162Scf00451g00014, Peaxi162Scf00783g00122, Peaxi162Scf00132g00020, Peaxi162Scf00390g00724, Peaxi162Scf00149g00117, Peaxi162Scf00268g01426, Peaxi162Scf00711g00210, Peaxi162Scf00167g00725, Peaxi162Scf00203g00310,
Peaxi162Scf00658g00729, Peaxi162Scf00067g00235, Peaxi162Scf00161g00512, Peaxi162Scf00079g02331, Peaxi162Scf00536g00118, Peaxi162Scf00205g00817, Peaxi162Scf00041g02621, Peaxi162Scf00207g00139, Peaxi162Scf00954g00116, Peaxi162Scf00215g00313, Peaxi162Scf00442g00525, Peaxi162Scf00785g00015, Peaxi162Scf00207g00145, Peaxi162Scf00128g01137, Peaxi162Scf00270g00098, Peaxi162Scf00036g00915, Peaxi162Scf00119g00016, Peaxi162Scf00192g00721, Peaxi162Scf00767g00037, Peaxi162Scf00020g01120, Peaxi162Scf00763g00427, Peaxi162Scf00004g02626, Peaxi162Scf00418g00037, Peaxi162Scf00187g00613, Peaxi162Scf00177g00414,
Peaxi162Scf01574g00019, Peaxi162Scf00777g00110, Peaxi162Scf00135g00417, Peaxi162Scf00848g00217, Peaxi162Scf00957g00331, Peaxi162Scf00038g00329, Peaxi162Scf00739g00431, Peaxi162Scf00064g01213, Peaxi162Scf00045g00542, Peaxi162Scf00951g00336, Peaxi162Scf00011g01324, Peaxi162Scf00078g00249, Peaxi162Scf00835g00115, Peaxi162Scf00451g00045, Peaxi162Scf00235g00418, Peaxi162Scf00616g00417, Peaxi162Scf01400g00002, Peaxi162Scf00041g02617, Peaxi162Scf00120g00018, Peaxi162Scf00981g00018, Peaxi162Scf00057g00214, Peaxi162Scf00073g00003, Peaxi162Scf00549g00049, Peaxi162Scf01132g00039, Peaxi162Scf00162g00042,
Peaxi162Scf00434g00734, Peaxi162Scf00345g00810, Peaxi162Scf00007g01729, Peaxi162Scf00737g00412, Peaxi162Scf00017g02912, Peaxi162Scf00753g00327, Peaxi162Scf01039g00236, Peaxi162Scf00026g00275, Peaxi162Scf00391g00528, Peaxi162Scf00683g00460, Peaxi162Scf01238g00222, Peaxi162Scf00008g02131, Peaxi162Scf00647g00318, Peaxi162Scf00699g00015, Peaxi162Scf00285g00006, Peaxi162Scf00064g01532, Peaxi162Scf00881g00225, Peaxi162Scf00156g00112, Peaxi162Scf00199g00027, Peaxi162Scf00198g00015, Peaxi162Scf00194g00091, Peaxi162Scf00003g00315, Peaxi162Scf00038g01715, Peaxi162Scf00314g00041, Peaxi162Scf00253g00141,
Peaxi162Scf00459g00025, Peaxi162Scf00793g00362, Peaxi162Scf00159g00911, Peaxi162Scf01216g00071, Peaxi162Scf00406g00614, Peaxi162Scf00128g00316, Peaxi162Scf00323g00815, Peaxi162Scf00360g00813, Peaxi162Scf00207g01412, Peaxi162Scf00078g01323, Peaxi162Scf00112g00133, Peaxi162Scf00074g00342, Peaxi162Scf00087g00221, Peaxi162Scf00026g02513, Peaxi162Scf00981g00421, Peaxi162Scf00409g00423, Peaxi162Scf00073g02120, Peaxi162Scf00129g01645, Peaxi162Scf00365g00095, Peaxi162Scf00013g00053, Peaxi162Scf00207g00045, Peaxi162Scf00108g00224, Peaxi162Scf00415g00519, Peaxi162Scf00763g00048, Peaxi162Scf01302g00038,
Peaxi162Scf00700g00626, Peaxi162Scf00063g00310, Peaxi162Scf00076g00923, Peaxi162Scf00345g00028, Peaxi162Scf00391g00217, Peaxi162Scf00515g00015, Peaxi162Scf01149g00119, Peaxi162Scf00000g00708, Peaxi162Scf00429g00026, Peaxi162Scf00032g02720, Peaxi162Scf00429g00012, Peaxi162Scf00252g01218, Peaxi162Scf01078g00412, Peaxi162Scf00362g00431, Peaxi162Scf00498g00725, Peaxi162Scf00146g01319, Peaxi162Scf00487g00218, Peaxi162Scf00207g00021, Peaxi162Scf00066g00164, Peaxi162Scf00788g00033, Peaxi162Scf00245g01012, Peaxi162Scf00981g00110, Peaxi162Scf00442g00314, Peaxi162Scf00395g00317, Peaxi162Scf00009g00632,
Peaxi162Scf00263g01424, Peaxi162Scf00094g00094, Peaxi162Scf00071g00316, Peaxi162Scf00119g00520, Peaxi162Scf00420g00447, Peaxi162Scf01312g00070, Peaxi162Scf00182g00102, Peaxi162Scf00993g00008, Peaxi162Scf00123g00129, Peaxi162Scf00154g01144, Peaxi162Scf00442g00711, Peaxi162Scf00192g00923, Peaxi162Scf00493g00114, Peaxi162Scf00128g00447, Peaxi162Scf00042g01210, Peaxi162Scf00374g00621, Peaxi162Scf00016g00825, Peaxi162Scf00790g00017, Peaxi162Scf01242g00028, Peaxi162Scf00047g01530, Peaxi162Scf00203g00119, Peaxi162Scf00213g01025, Peaxi162Scf00156g01114, Peaxi162Scf00634g00518, Peaxi162Scf00402g00934,
Peaxi162Scf00028g00182, Peaxi162Scf00466g00002, Peaxi162Scf00597g00830, Peaxi162Scf00450g00028, Peaxi162Scf00379g00054, Peaxi162Scf00485g00210, Peaxi162Scf00015g00219, Peaxi162Scf00241g00631, Peaxi162Scf00064g01822, Peaxi162Scf00119g00311, Peaxi162Scf00404g00007, Peaxi162Scf01132g00135, Peaxi162Scf00079g02330, Peaxi162Scf00016g01945, Peaxi162Scf01623g00012, Peaxi162Scf00118g00063, Peaxi162Scf00145g00915, Peaxi162Scf00176g01636, Peaxi162Scf00062g01924, Peaxi162Scf00896g00114, Peaxi162Scf00272g00221, Peaxi162Scf00594g00525, Peaxi162Scf00768g00114, Peaxi162Scf00016g01636, Peaxi162Scf00019g00153,
Peaxi162Scf00072g00074, Peaxi162Scf00954g00224, Peaxi162Scf00498g00431, Peaxi162Scf00537g00419, Peaxi162Scf00183g00024, Peaxi162Scf00037g01324, Peaxi162Scf00272g00819, Peaxi162Scf00791g00011, Peaxi162Scf00112g02222, Peaxi162Scf00929g00213, Peaxi162Scf00011g00159, Peaxi162Scf00928g00233, Peaxi162Scf00734g00047, Peaxi162Scf00503g00220, Peaxi162Scf00629g00026, Peaxi162Scf00135g00056, Peaxi162Scf00111g01233, Peaxi162Scf00464g00004, Peaxi162Scf00991g00016, Peaxi162Scf00209g00220, Peaxi162Scf00285g00926, Peaxi162Scf01042g00111, Peaxi162Scf00075g02123, Peaxi162Scf00074g01321, Peaxi162Scf00477g00215,
Peaxi162Scf00102g01878, Peaxi162Scf00089g00622, Peaxi162Scf00038g01441, Peaxi162Scf00047g00103, Peaxi162Scf00080g01215, Peaxi162Scf00222g00246, Peaxi162Scf00987g00417, Peaxi162Scf00452g00017, Peaxi162Scf00836g00005, Peaxi162Scf00192g00719, Peaxi162Scf00890g00022, Peaxi162Scf00057g00143, Peaxi162Scf00003g03945, Peaxi162Scf00883g00812, Peaxi162Scf00198g00217, Peaxi162Scf00017g02017, Peaxi162Scf00083g00118, Peaxi162Scf00400g00039, Peaxi162Scf00128g00731, Peaxi162Scf00156g00313, Peaxi162Scf01160g00021, Peaxi162Scf00612g00020, Peaxi162Scf00387g00312, Peaxi162Scf00580g00036, Peaxi162Scf00070g00123,
Peaxi162Scf00348g00017, Peaxi162Scf00171g00106, Peaxi162Scf00732g00044, Peaxi162Scf00154g01023, Peaxi162Scf00007g01624, Peaxi162Scf00042g02210, Peaxi162Scf00732g00340, Peaxi162Scf00129g01648, Peaxi162Scf00525g00614, Peaxi162Scf01091g00011, Peaxi162Scf00016g01538, Peaxi162Scf00003g00497, Peaxi162Scf00213g00940, Peaxi162Scf00121g01710, Peaxi162Scf00263g00614, Peaxi162Scf00211g00079, Peaxi162Scf00271g00723, Peaxi162Scf00549g00220, Peaxi162Scf00038g01329, Peaxi162Scf00128g00739, Peaxi162Scf00025g03312, Peaxi162Scf01055g00117, Peaxi162Scf00964g00025, Peaxi162Scf00013g00047, Peaxi162Scf00016g00734,
Peaxi162Scf00178g00310, Peaxi162Scf00030g01721, Peaxi162Scf00131g00192, Peaxi162Scf00450g00841, Peaxi162Scf00080g01717, Peaxi162Scf00075g01553, Peaxi162Scf01101g00007, Peaxi162Scf00107g02028, Peaxi162Scf00213g00934, Peaxi162Scf00129g00610, Peaxi162Scf00029g00171, Peaxi162Scf00376g00329, Peaxi162Scf00271g00733, Peaxi162Scf00681g00023, Peaxi162Scf00310g00823, Peaxi162Scf00480g00023, Peaxi162Scf00129g01232, Peaxi162Scf00571g00036, Peaxi162Scf00039g00818, Peaxi162Scf00073g01325, Peaxi162Scf00264g00324, Peaxi162Scf00146g01123, Peaxi162Scf00139g01117, Peaxi162Scf00854g00049, Peaxi162Scf00094g01314,
Peaxi162Scf00007g00185, Peaxi162Scf00225g00128, Peaxi162Scf00017g02019, Peaxi162Scf00069g01724, Peaxi162Scf00235g00829, Peaxi162Scf00191g01424, Peaxi162Scf00987g00418, Peaxi162Scf00106g00514, Peaxi162Scf00333g00017, Peaxi162Scf00454g00111, Peaxi162Scf00228g00028, Peaxi162Scf00005g00322, Peaxi162Scf00732g00048, Peaxi162Scf00128g01633, Peaxi162Scf00285g00310, Peaxi162Scf00280g00051, Peaxi162Scf00360g00124, Peaxi162Scf00003g02550, Peaxi162Scf00288g00514, Peaxi162Scf00420g00445, Peaxi162Scf00006g00206, Peaxi162Scf00290g00046, Peaxi162Scf00322g01116, Peaxi162Scf00858g00023, Peaxi162Scf00089g00111,
Peaxi162Scf00089g01625, Peaxi162Scf00680g00118, Peaxi162Scf00321g00513, Peaxi162Scf00825g00310, Peaxi162Scf00036g01015, Peaxi162Scf00470g00048, Peaxi162Scf00332g00328, Peaxi162Scf00207g01345, Peaxi162Scf00058g02613, Peaxi162Scf00076g00928, Peaxi162Scf00058g00820, Peaxi162Scf23003g00001, Peaxi162Scf01111g00007, Peaxi162Scf00374g00213, Peaxi162Scf00560g00729, Peaxi162Scf00182g01127, Peaxi162Scf00772g00019, Peaxi162Scf00025g00006, Peaxi162Scf00179g00529, Peaxi162Scf00667g00064, Peaxi162Scf00745g00859, Peaxi162Scf00037g00716, Peaxi162Scf00092g00020, Peaxi162Scf00038g02629, Peaxi162Scf00624g00046,
Peaxi162Scf00494g00411, Peaxi162Scf00132g00233, Peaxi162Scf00481g00048, Peaxi162Scf00082g01315, Peaxi162Scf00016g02624, Peaxi162Scf00538g00033, Peaxi162Scf00415g00077, Peaxi162Scf01006g00026, Peaxi162Scf00077g00077, Peaxi162Scf00920g00026, Peaxi162Scf00474g00523, Peaxi162Scf00699g00653, Peaxi162Scf00103g00519, Peaxi162Scf00029g03217, Peaxi162Scf00249g00123, Peaxi162Scf00362g00536, Peaxi162Scf00266g00097, Peaxi162Scf01481g00034, Peaxi162Scf00811g00334, Peaxi162Scf00314g00922, Peaxi162Scf00347g00104, Peaxi162Scf01052g00322, Peaxi162Scf00038g01033, Peaxi162Scf00013g00935, Peaxi162Scf00050g00513,
Peaxi162Scf00699g00413, Peaxi162Scf00268g01125, Peaxi162Scf01333g00139, Peaxi162Scf00118g00031, Peaxi162Scf00160g01764, Peaxi162Scf00006g00402, Peaxi162Scf00315g00029, Peaxi162Scf00020g01924, Peaxi162Scf00222g00912, Peaxi162Scf00031g02716, Peaxi162Scf00928g00133, Peaxi162Scf00461g00610, Peaxi162Scf00325g00071, Peaxi162Scf02113g00020, Peaxi162Scf00026g02312, Peaxi162Scf00045g00143, Peaxi162Scf00390g00042, Peaxi162Scf00162g00092, Peaxi162Scf00528g00220, Peaxi162Scf00462g00071, Peaxi162Scf00064g01818, Peaxi162Scf00537g00313, Peaxi162Scf00016g02244, Peaxi162Scf00163g00051, Peaxi162Scf00732g00240,
Peaxi162Scf00744g00338, Peaxi162Scf00311g01420, Peaxi162Scf00450g00027, Peaxi162Scf01012g00021, Peaxi162Scf00004g00448, Peaxi162Scf00157g01411, Peaxi162Scf00115g00062, Peaxi162Scf00166g00341, Peaxi162Scf00619g00113, Peaxi162Scf00326g00711, Peaxi162Scf01026g00023, Peaxi162Scf00305g00005, Peaxi162Scf00315g00039, Peaxi162Scf00611g00018, Peaxi162Scf00988g00033, Peaxi162Scf01876g00003, Peaxi162Scf00049g00129, Peaxi162Scf00164g00512, Peaxi162Scf00171g00033, Peaxi162Scf01097g00213, Peaxi162Scf00171g00029, Peaxi162Scf00045g01412, Peaxi162Scf00643g00003, Peaxi162Scf00165g01320, Peaxi162Scf00391g00008

MapMan bin: Protein modification
Identifier: 18
Child terms with annotated genes: Protein modification > glycosylation (81); Protein modification > methylation (4); Protein modification > targeting peptide maturation (43); Protein modification > cysteine disulfide formation (24); Protein modification > protein folding (50); Protein modification > acetylation (15); Protein modification > lipidation (29); Protein modification > phosphorylation (1032); Protein modification > ADP-ribosylation (7); Protein modification > tyrosine sulfation (2); Protein modification > S-nitrosylation (4); Protein modification > S-glutathionylation (38); Protein modification > hydroxylation (11)
